L-threonine biosynthesis in Caloranaerobacter azorensis DSM 13643

Class: Amino-acid biosynthesis. Proteins placed by automatic annotation (unreviewed entries).

Sub-pathway: L-threonine from L-aspartate
Step 1 of 5: aspartate kinase (EC 2.7.2.4). Genes: SAMN02745135_01612 (A0A1M5UW72)
  L-aspartate + ATP = 4-phospho-L-aspartate + ADP [RHEA:23776]
Step 2 of 5: aspartate-semialdehyde dehydrogenase (EC 1.2.1.11). Genes: asd (SAMN02745135_00153, A0A1M5RAS6)
  L-aspartate 4-semialdehyde + phosphate + NADP(+) = 4-phospho-L-aspartate + NADPH + H(+) [RHEA:24284]
